Lipopolysaccharide Biosynthesis / Recycling in Actinomyces dentalis DSM 19115
Subsystem of EMBL GEMs Actinomyces dentalis DSM 19115, a genome-scale metabolic model of Actinomyces dentalis DSM 19115. It holds 4 reactions.
The model file names no subsystems; reactions are grouped by the subsystem or pathway that their identifiers have in BiGG, VMH, KEGG or MetaCyc, so a group may be only a fragment of its pathway.

1. Galactosyltransferase LPS O antigen biosynthesis
   Undecaprenyl phosphate + UDPgalactose => UMP + Undecaprenyl-diphosphate-galactose  (cytosol)

2. Rhamnosyl transferase LPS O antigen biosynthesis
   DTDP-L-rhamnose + Undecaprenyl-diphosphate-galactose => DTDP + H+ + Undecaprenyl-diphosphate-galactose-rhamnose  (cytosol)

3. Mannosyl transferase LPS O antigen biosynthesis
   GDP-D-mannose + Undecaprenyl-diphosphate-galactose-rhamnose => GDP + H+ + Undecaprenyl-diphosphate-galactose-rhamnose-mannose  (cytosol)

4. Abequosyl transferase LPS O antigen biosynthesis
   Undecaprenyl-diphosphate-galactose-rhamnose-mannose + CDP-abequose => CDP + H+ + Undecaprenyl diphosphate galactose-rhamnose-mannose-abequose  (cytosol)